# Lipid metabolism > sphingolipid biosynthesis > ketosphinganine reductase (TSC10)

Organism: Brachypodium distachyon
Source: MapMan bin assignment (PLAZA 5.0)

Genes assigned to this bin (1):
- LOC100842960 (3-dehydrosphinganine reductase TSC10A)

Identifier: 5.4.3
Parent bin: Lipid metabolism > sphingolipid biosynthesis
